Prm3
Organism: Rattus norvegicus (translated from human by orthology)
Evidence: text mining, prediction, high-throughput screens or automatic expansion of pathway diagrams; not curated as such by hand
Identifier: Q64256
Protein name: Protamine-3

Text-mined or predicted regulation:
1. A6JNM5 induces transcription of Prm3 [ExTRI; PMID 15691336]
2. Transcription factors without a cited paper, each regulates transcription of Prm3: A6K7B1, Ep300, Foxa1, Hnf4g, Rxra, Sp1 [ENCODE-proximal]; E2f4 [PAZAR, DoRothEA confidence D]